Signaling by Receptor Tyrosine Kinases

Organism: Mus musculus
Source: Reactome R-MMU-9006934

Inferred computationally, by protein orthology, from the curated human pathway; names of forms and residue numbers follow that pathway's proteins.

PMID: 15520807, 17496910, 20602996, 17604717, 16260143

Part of: Signaling Pathways
Sub-pathways:
- Signaling by Type 1 Insulin-like Growth Factor 1 Receptor (IGF1R)
- Signaling by MST1
- Signaling by Insulin receptor
- Signaling by ALK
- Signaling by ERBB4
- Signaling by SCF-KIT
- Signaling by VEGF
- Signaling by MET
- Signaling by LTK
- Signaling by NTRKs
- Signaling by PDGF
- Signaling by FGFR
- Signaling by EGFR
- Signaling by ERBB2

Participating genes (sub-pathways included) (423): 5046, 5082, 6771, 6779, 6786, 7748, 8371, 8713, 8966, 9132, 9172, Aamp, Abi1, Abi2, Akt1, Akt2, Akt3, Alk, Alkal1, Alkal2, Ap2a1, Ap2a2, Ap2b1, Ap2m1, Ap2s1, Aph1a, Aph1b, Areg, Arf6, Arhgef7, Atf1, Atp6ap1, Atp6v0a1, Atp6v0a2, Atp6v0a4, Atp6v0b, Atp6v0c, Atp6v0d1, Atp6v0d2, Atp6v0e, Atp6v0e2, Atp6v1a, Atp6v1b1, Atp6v1b2, Atp6v1c1, Atp6v1c2, Atp6v1d, Atp6v1e1, Atp6v1e2, Atp6v1f, Atp6v1g1, Atp6v1g2, Atp6v1g3, Atp6v1h, Axl, Baiap2, Bcar1, Bdnf, Braf, Brk1, Btc, C113802, C119619, Calm1, Cav1, Cbl, Cdc37, Cdc42, Cdh5, Chd4, Chek1, Cilp, Clta, Cltc, Cma1, Col4a1, Col4a2, Col6a1, Col6a2, Col6a3, Col6a5, Col6a6, Col9a1, Col9a2, Col9a3, Creb1, Crk, Crkl, Csk, Ctnna1, Ctnnb1, Ctnnd1, Ctsd, Cul5, Cyba, Cybb, Cyfip1, Cyfip2, Diaph1, Dnal4, Dock1, Dock3, Dock7, Dusp3, Dusp4, Dusp6, Dusp7, Egf, Egfr, Egr2, Elmo1, Elmo2, Ep300, Epgn, Epn1, Eps15, Eps15l1, Erbb2, Erbb3, Erbb4, Erbin, Ereg, Esr1, Fer, Fes, Fgf1, Fgf10, Fgf15, Fgf16, Fgf17, Fgf18, Fgf2, Fgf20, Fgf22, Fgf23, Fgf3, Fgf4, Fgf5, Fgf6, Fgf7, Fgf8, Fgf9, Fgfbp1, Fgfbp3, Fgfr1, Fgfr2, Fgfr3, Fgfr4, Fgfrl1, Flrt1, Flrt2, Flrt3, Flt1, Flt3, Flt3l, Flt4, Frs2, Frs3, Furin, Fyn, Gab1, Gab2, Galnt3, Gga3, Gipc1, Grap, Grap2, Grb10, Grb2, Grb7, Gtf2f1, Gtf2f2, Hbegf, Hdac1, Hdac2, Hdac3, Hgf, Hgfac, Hgs, Hnrnpa1, Hpn, Hras, Hsp90aa1, Hspb1, Ide, Igf1, Igf1r, Igf2, Ins1, Ins2, Insr, Irs1, Irs2, Irs4, Itch, Itga2, Itga3, Itgav, Itgb1, Itgb3, Jak2, Jak3, Jup, Kdr, Kidins220, Kit, Kitl, Kl, Klb, Kras, Lama4, Lck, Lrig1, Ltk, Lyn, Map2k1, Map2k2, Mapk1, Mapk11, Mapk12, Mapk13, Mapk14, Mapk3, Mapk7, Mapkap1, Mapkapk2, Mapkapk3, Matk, Mdk, Megf11, Memo1, Met, Mknk1, Mlst8, Mmp9, Mst1, Mst1r, Mtor, Muc20, Nab2, Ncbp1, Ncbp2, Ncf1, Ncf2, Ncf4, Nck1, Nck2, Nckap1, Nckap1l, Ncstn, Nedd4, Ngf, Nos3, Nras, Nrg1, Nrg2, Nrg3, Nrp1, Nrp2, Ntf3, Ntf5, Ntrk1, Ntrk2, Ntrk3, Pag1, Pak1, Pak2, Pak3, Pcsk5, Pcsk6, Pde3b, Pdgfa, Pdgfb, Pdgfc, Pdgfd, Pdgfra, Pdgfrb, Pdpk1, Pgf, Pik3c3, Pik3ca, Pik3cb, Pik3r1, Pik3r2, Pik3r3, Pik3r4, Plat, Plcg1, Plg, Polr2a, Polr2b, Polr2c, Polr2d, Polr2e, Polr2f, Polr2g, Polr2h, Polr2i, Polr2j, Polr2k, Polr2l, Ppp2ca, Ppp2cb, Ppp2r1a, Ppp2r1b, Ppp2r5d, Prkaca, Prkacb, Prkca, Prkcb, Prkcd, Prkce, Prkcz, Prr5, Psen1, Psen2, Psenen, Ptbp1, Ptk2, Ptk2b, Ptk6, Ptn, Ptpn1, Ptpn11, Ptpn12, Ptpn18, Ptpn2, Ptpn3, Ptpn6, Ptprf, Ptprj, Ptprk, Ptpru, Ptprz1, Pxn, Rab4a, Rab4b, Rac1, Ralgds, Ranbp10, Ranbp9, Rap1a, Rap1b, Rapgef1, Rasa1, Rhoa, Rictor, Rnf41, Rock1, Rock2, Rps27a, Rps6ka1, Rps6ka2, Rps6ka3, Rps6ka5, Sack1a, Sack1b, Sack1d, Sgk1, Sh2b2, Sh2b3, Sh2d2a, Sh3gl1, Sh3gl2, Sh3gl3, Sh3kbp1, Shb, Shc1, Shc2, Shc3, Sos1, Sphk1, Spint1, Spint2, Spp1, Spred1, Spred2, Spry1, Spry2, Src, Srf, Stam, Stam2, Stat1, Stat3, Stat5a, Stat5b, Stat6, Stub1, Tcirg1, Tec, Tgfa, Tgfbr3, Thbs1, Thbs2, Thbs3, Thbs4, Them4, Tlr9, Tnk2, Tns3, Tns4, Trib3, Uba52, Ubb, Ubc, Usp8, Vav1, Vav2, Vav3, Vegfa, Vegfb, Vegfc, Vegfd, Vrk3, Wasf1, Wasf2, Wasf3, Wwox, Wwp1, Yap1, Yes1, Ywhab